Organism: Marchantia polymorpha
Source: MapMan bin assignment (PLAZA 5.0)

Activation factor (2):
Mapoly0259s0004, Mapoly0161s0021

MapMan bin: Multi-process regulation > circadian clock system > morning element regulation
Identifier: 27.1.5
Parent bin: Multi-process regulation > circadian clock system
Child terms with annotated genes: Multi-process regulation > circadian clock system > morning element regulation > activation factor (LWD) (2)
